Organism: Leptospira johnsonii. Proteins placed by automatic annotation (unreviewed entries).

Sub-pathway: 2-hydroxy-3-oxobutyl phosphate from D-ribulose 5-phosphate
Step 1 of 1: 3,4-dihydroxy-2-butanone-4-phosphate synthase (EC 4.1.99.12); GTP cyclohydrolase II (EC 3.5.4.25). Genes: ribA (LPTSP1_10620, A0A2P2D093)
  D-ribulose 5-phosphate = (2S)-2-hydroxy-3-oxobutyl phosphate + formate + H(+) [RHEA:18457]
  GTP + 4 H2O = 2,5-diamino-6-hydroxy-4-(5-phosphoribosylamino)-pyrimidine + formate + 2 phosphate + 3 H(+) [RHEA:23704]

Sub-pathway: riboflavin from 2-hydroxy-3-oxobutyl phosphate and 5-amino-6-(D-ribitylamino)uracil
Step 1 of 2: 6,7-dimethyl-8-ribityllumazine synthase (EC 2.5.1.78). Genes: ribH (LPTSP1_14050, A0A2P2D183)
  (2S)-2-hydroxy-3-oxobutyl phosphate + 5-amino-6-(D-ribitylamino)uracil = 6,7-dimethyl-8-(1-D-ribityl)lumazine + phosphate + 2 H2O + H(+) [RHEA:26152]

Not placed at a step:
Other members. Genes: LPTSP1_10640 (A0A2P2D0A9)

Pathway: riboflavin biosynthesis (cofactor biosynthesis) in Leptospira johnsonii.
